Pantothenate and CoA biosynthesis - Siminovitchia fortis
KEGG pathway sfor00770
Organism: Siminovitchia fortis (Prokaryotes > Bacteria > Bacilli > Siminovitchia)
Derived from the reference map by orthology, which does not show that the pathway is active here.
Class: Metabolism > Metabolism of cofactors and vitamins

## Coenzyme A biosynthesis, pantothenate => CoA (module M00120, complete in this genome)
(1) Pantothenate => D-4'-Phosphopantothenate. ATP + Pantothenate <=> ADP + D-4'-Phosphopantothenate (R03018, EC 2.7.1.33). Catalysed by type III pantothenate kinase: QNH23_15700.
(2) D-4'-Phosphopantothenate => (R)-4'-Phosphopantothenoyl-L-cysteine. CTP + D-4'-Phosphopantothenate + L-Cysteine <=> CMP + Diphosphate + (R)-4'-Phosphopantothenoyl-L-cysteine (R04231, EC 6.3.2.5). Catalysed by phosphopantothenoylcysteine decarboxylase / phosphopantothenate---cysteine ligase: coaBC (QNH23_08285).
(3) (R)-4'-Phosphopantothenoyl-L-cysteine => Pantetheine 4'-phosphate. (R)-4'-Phosphopantothenoyl-L-cysteine <=> Pantetheine 4'-phosphate + CO2 (R03269, EC 4.1.1.36). Catalysed by phosphopantothenoylcysteine decarboxylase / phosphopantothenate---cysteine ligase: coaBC.
(4) Pantetheine 4'-phosphate <=> Dephospho-CoA. ATP + Pantetheine 4'-phosphate <=> Diphosphate + Dephospho-CoA (R03035, EC 2.7.7.3). Catalysed by pantetheine-phosphate adenylyltransferase: coaD (QNH23_08595).
(5) Dephospho-CoA => CoA. ATP + Dephospho-CoA <=> ADP + CoA (R00130, EC 2.7.1.24). Catalysed by dephospho-CoA kinase: coaE (QNH23_02885).

## Pantothenate biosynthesis, valine/L-aspartate => pantothenate (module M00119, partly present)
(1) L-Valine <=> 3-Methyl-2-oxobutanoic acid. L-Valine + 2-Oxoglutarate <=> 3-Methyl-2-oxobutanoic acid + L-Glutamate (R01214, EC 2.6.1.42). Catalysed by branched-chain amino acid aminotransferase: QNH23_06880, ilvE (QNH23_18025).
(2) 3-Methyl-2-oxobutanoic acid => 2-Dehydropantoate. 5,10-Methylenetetrahydrofolate + 3-Methyl-2-oxobutanoic acid + H2O <=> Tetrahydrofolate + 2-Dehydropantoate (R01226, EC 2.1.2.11). Catalysed by 3-methyl-2-oxobutanoate hydroxymethyltransferase: panB (QNH23_05885).
(3) 2-Dehydropantoate <=> (R)-Pantoate. (R)-Pantoate + NADP+ <=> 2-Dehydropantoate + NADPH + H+ (R02472, EC 1.1.1.169). Catalysed by 2-dehydropantoate 2-reductase: QNH23_08530.
(4) New starting compound: L-Aspartate => beta-Alanine. Reaction R00489. No gene is listed for this step.
(5) (R)-Pantoate + beta-Alanine => Pantothenate. ATP + (R)-Pantoate + beta-Alanine <=> AMP + Diphosphate + Pantothenate (R02473, EC 6.3.2.1). Catalysed by pantoate--beta-alanine ligase: panC (QNH23_05890).

## Pyrimidine degradation, uracil => beta-alanine, thymine => 3-aminoisobutanoate (module M00046, partly present)
(1) Uracil <=> 5,6-Dihydrouracil. 5,6-Dihydrouracil + NAD+ <=> Uracil + NADH + H+ (R00977, EC 1.3.1.1). Catalysed by dihydropyrimidine dehydrogenase (NAD+) subunit PreA: preA (QNH23_10965).
(2) 5,6-Dihydrouracil => 3-Ureidopropionate. 5,6-Dihydrouracil + H2O <=> 3-Ureidopropionate (R02269, EC 3.5.2.2). Catalysed by dihydropyrimidinase: allB (QNH23_01945), hydA (QNH23_10960).
(3) 3-Ureidopropionate => beta-Alanine. 3-Ureidopropionate + H2O <=> beta-Alanine + CO2 + Ammonia (R00905, EC 3.5.1.6). Catalysed by beta-ureidopropionase / N-carbamoyl-L-amino-acid hydrolase: QNH23_10945, QNH23_12395, QNH23_14620, QNH23_17245.
(4) New starting compound: Thymine => (R)-5,6-Dihydrothymine. (R)-5,6-Dihydrothymine + NAD+ <=> Thymine + NADH + H+ (R11026, EC 1.3.1.1). Catalysed by dihydropyrimidine dehydrogenase (NAD+) subunit PreA: preA.
(5) (R)-5,6-Dihydrothymine => (R)-3-Ureidoisobutyrate. (R)-5,6-Dihydrothymine + H2O <=> (R)-3-Ureidoisobutyrate (R03055, EC 3.5.2.2). Catalysed by dihydropyrimidinase: allB, hydA.
(6) (R)-3-Ureidoisobutyrate => (R)-3-Amino-2-methylpropanoate. (R)-3-Ureidoisobutyrate + H2O <=> (R)-3-Amino-2-methylpropanoate + CO2 + Ammonia (R04666, EC 3.5.1.6). Catalysed by beta-ureidopropionase / N-carbamoyl-L-amino-acid hydrolase: QNH23_10945, QNH23_12395, QNH23_14620, QNH23_17245.

## Further reactions
3-Aminopropanal => beta-Alanine. 3-Aminopropanal + NAD+ + H2O <=> beta-Alanine + NADH + H+ (R00904, EC 1.2.1.3). Catalysed by aldehyde dehydrogenase (NAD+): QNH23_07175, QNH23_07345, QNH23_12875, QNH23_13985, QNH23_14610.
CoA + Apo-[acyl-carrier protein] => Acyl-carrier protein + Adenosine 3',5'-bisphosphate. CoA + Apo-[acyl-carrier protein] <=> Adenosine 3',5'-bisphosphate + Acyl-carrier protein (R01625, EC 2.7.8.7). Catalysed by holo-[acyl-carrier protein] synthase: acpS (QNH23_13710).
Pyruvate => (S)-2-Acetolactate. (S)-2-Acetolactate + CO2 <=> 2 Pyruvate (R00226, EC 2.2.1.6). Catalysed by acetolactate synthase I/II/III large subunit: QNH23_00265, QNH23_16360, QNH23_17445, ilvB (QNH23_18035); acetolactate synthase I/III small subunit: ilvN (QNH23_18040).
(S)-2-Acetolactate => (R)-2,3-Dihydroxy-3-methylbutanoate. (R)-2,3-Dihydroxy-3-methylbutanoate + NADP+ <=> (S)-2-Acetolactate + NADPH + H+ (R04439, EC 1.1.1.86). Catalysed by ketol-acid reductoisomerase: ilvC (QNH23_18045).
(R)-2,3-Dihydroxy-3-methylbutanoate => 3-Methyl-2-oxobutanoic acid. (R)-2,3-Dihydroxy-3-methylbutanoate <=> 3-Methyl-2-oxobutanoic acid + H2O (R04441, EC 4.2.1.9). Catalysed by dihydroxy-acid dehydratase: ilvD (QNH23_18030).
Pantetheine => Pantetheine 4'-phosphate. ATP + Pantetheine <=> ADP + Pantetheine 4'-phosphate (R02971, EC 2.7.1.33). Catalysed by type III pantothenate kinase: QNH23_15700.
N-((R)-Pantothenoyl)-L-cysteine => (R)-4'-Phosphopantothenoyl-L-cysteine. ATP + N-((R)-Pantothenoyl)-L-cysteine <=> ADP + (R)-4'-Phosphopantothenoyl-L-cysteine (R04391, EC 2.7.1.33). Catalysed by type III pantothenate kinase: QNH23_15700.

## Modules complete in this genome
Valine/isoleucine biosynthesis, pyruvate => valine / 2-oxobutanoate => isoleucine (M00019)
Coenzyme A biosynthesis, pantothenate => CoA (M00120)
